Phosphatidylethanolamine biosynthesis in Mangrovibacillus cuniculi

Class: Phospholipid metabolism. Proteins placed by automatic annotation (unreviewed entries).

Other members. Genes: G8O30_08295 (A0A7S8CBU4)
